Organism: Homo sapiens

Predicted complexes listed under this subunit:
- [this subunit], CHML [hu.MAP]
- [this subunit], CHML, RABGGTA [hu.MAP]
- [this subunit], CHML, RAB32, RAB17, RAB9B [hu.MAP3]
- [this subunit], CHML, RAB7B, RAB17, RAB9B [hu.MAP3]
- [this subunit], CHML, RAB9A, RAB31, RABGGTA [hu.MAP2]
- [this subunit], CHML, RABGGTA, RAB7B, RAB17, RAB9B [hu.MAP3]
- [this subunit], CHML, RABGGTB, RABGGTA, RAB7B, RAB17, RAB9B [hu.MAP3]
- [this subunit], CHML, RAB9A, RAB31, RABGGTA, TRIM4, RAB6B, RAB22A [hu.MAP2]
- [this subunit], CHML, GDI2, RAB9A, RAB31, RABGGTA, TRIM4, RAB9B, RAB22A, PCDHGB6 [hu.MAP2]
- [this subunit], YPEL5, MAEA, ARMC8, RMND5B, RANBP9, PRKD2, WDR26, GID8 [Compleat, NetworkBlast]

Subunit: CHM